Organism: Helicobacter macacae MIT 99-5501. Proteins placed by automatic annotation (unreviewed entries).

Sub-pathway: L-histidine from 5-phospho-alpha-D-ribose 1-diphosphate
Step 1 of 9: ATP phosphoribosyltransferase (EC 2.4.2.17). Genes: hisG (HMPREF2086_01624, V8C712)
  1-(5-phospho-beta-D-ribosyl)-ATP + diphosphate = 5-phospho-alpha-D-ribose 1-diphosphate + ATP [RHEA:18473]
Step 3 of 9: phosphoribosyl-AMP cyclohydrolase (EC 3.5.4.19); phosphoribosyl-ATP diphosphatase (EC 3.6.1.31). Genes: hisI (HMPREF2086_01121, V8C8B5)
  1-(5-phospho-beta-D-ribosyl)-5'-AMP + H2O = 1-(5-phospho-beta-D-ribosyl)-5-[(5-phospho-beta-D-ribosylamino)methylideneamino]imidazole-4-carboxamide [RHEA:20049]
  1-(5-phospho-beta-D-ribosyl)-ATP + H2O = 1-(5-phospho-beta-D-ribosyl)-5'-AMP + diphosphate + H(+) [RHEA:22828]
Step 4 of 9: 1-(5-phosphoribosyl)-5-[(5-phosphoribosylamino)methylideneamino]imidazole-4-carboxamide isomerase (EC 5.3.1.16). Genes: hisA (HMPREF2086_00957, V8CAS0)
  1-(5-phospho-beta-D-ribosyl)-5-[(5-phospho-beta-D-ribosylamino)methylideneamino]imidazole-4-carboxamide = 5-[(5-phospho-1-deoxy-D-ribulos-1-ylimino)methylamino]-1-(5-phospho-beta-D-ribosyl)imidazole-4-carboxamide [RHEA:15469]
Step 5 of 9: imidazole glycerol-phosphate synthase (EC 4.3.2.10). Genes: hisF (HMPREF2086_00048, V8CCG6)
  5-[(5-phospho-1-deoxy-D-ribulos-1-ylimino)methylamino]-1-(5-phospho-beta-D-ribosyl)imidazole-4-carboxamide + L-glutamine = D-erythro-1-(imidazol-4-yl)glycerol 3-phosphate + 5-amino-1-(5-phospho-beta-D-ribosyl)imidazole-4-carboxamide + L-glutamate + H(+) [RHEA:24793]
Step 5 of 9: imidazole glycerol-phosphate synthase (EC 4.3.2.10); glutaminase (EC 3.5.1.2). Genes: hisH (HMPREF2086_01965, V8C4D3)
  5-[(5-phospho-1-deoxy-D-ribulos-1-ylimino)methylamino]-1-(5-phospho-beta-D-ribosyl)imidazole-4-carboxamide + L-glutamine = D-erythro-1-(imidazol-4-yl)glycerol 3-phosphate + 5-amino-1-(5-phospho-beta-D-ribosyl)imidazole-4-carboxamide + L-glutamate + H(+) [RHEA:24793]
  L-glutamine + H2O = L-glutamate + NH4(+) [RHEA:15889]
Step 6 of 9: imidazoleglycerol-phosphate dehydratase (EC 4.2.1.19). Genes: hisB (HMPREF2086_01272, V8C8T5)
  D-erythro-1-(imidazol-4-yl)glycerol 3-phosphate = 3-(imidazol-4-yl)-2-oxopropyl phosphate + H2O [RHEA:11040]
Step 7 of 9: histidinol-phosphate transaminase (EC 2.6.1.9). Genes: hisC (HMPREF2086_00661, V8CA74)
  L-histidinol phosphate + 2-oxoglutarate = 3-(imidazol-4-yl)-2-oxopropyl phosphate + L-glutamate [RHEA:23744]
Step 8 of 9: histidinol-phosphatase (EC 3.1.3.15). Genes: HMPREF2086_01767 (V8C628)
  L-histidinol phosphate + H2O = L-histidinol + phosphate [RHEA:14465]
Step 9 of 9: histidinol dehydrogenase (EC 1.1.1.23). Genes: hisD (HMPREF2086_01079, V8C8C7)
  L-histidinol + 2 NAD(+) + H2O = L-histidine + 2 NADH + 3 H(+) [RHEA:20641]

Pathway: L-histidine biosynthesis (amino-acid biosynthesis) in Helicobacter macacae MIT 99-5501.
